Vitamins and Cofactor Biosynthesis in Mycobacterium asiaticum DSM 44297
Subsystem of EMBL GEMs Mycobacterium asiaticum DSM 44297, a genome-scale metabolic model of Mycobacterium asiaticum DSM 44297. It holds 7 reactions and 5 genes.
The model file names no subsystems; reactions are grouped by the subsystem or pathway that their identifiers have in BiGG, VMH, KEGG or MetaCyc, so a group may be only a fragment of its pathway.

1. Acyl Carrier Protein Synthase, EC 3.6.1.-
   Coenzyme A + H2O → 2 H+ + Pantetheine 4'-phosphate + Adenosine 3',5'-bisphosphate  (cytosol)
   Genes: BST16_RS21385 [WP_051545738_1]

2. Hydroxymethylpyrimidine kinase (CTP)
   4-Amino-5-hydroxymethyl-2-methylpyrimidine + CTP → 4-Amino-2-methyl-5-phosphomethylpyrimidine + CDP + H+  (cytosol)
   Genes: thiD [WP_036352000_1]

3. Hydroxymethylpyrimidine kinase (UTP)
   4-Amino-5-hydroxymethyl-2-methylpyrimidine + UTP → 4-Amino-2-methyl-5-phosphomethylpyrimidine + H+ + UDP  (cytosol)
   Genes: thiD [WP_036352000_1]

4. Hydroxymethylpyrimidine kinase (GTP)
   4-Amino-5-hydroxymethyl-2-methylpyrimidine + GTP → 4-Amino-2-methyl-5-phosphomethylpyrimidine + GDP + H+  (cytosol)
   Genes: thiD [WP_036352000_1]

5. 2C-methyl-D-erythritol 2,4 cyclodiphosphate dehydratase
   2-C-methyl-D-erythritol 2,4-cyclodiphosphate + H+ + Ferredoxin (reduced form 4:2) → 1-hydroxy-2-methyl-2-(E)-butenyl 4-diphosphate + H2O + Ferredoxin (oxidized form 4:2)  (cytosol)
   Genes: ispG [WP_036354715_1]

6. 5,10-methylenetetrahydrofolate reductase (FADH2), EC 1.7.99.5
   Flavin adenine dinucleotide reduced + H+ + 5,10-Methylenetetrahydrofolate → 5-Methyltetrahydrofolate + Flavin adenine dinucleotide oxidized  (cytosol)
   Genes: WP_099051195.1

7. Phosphopantothenate-cysteine ligase, EC 6.3.2.5
   D-4'-Phosphopantothenate + CTP + L-Cysteine → N-((R)-4-Phosphopantothenoyl)-L-cysteine + CDP + H+ + Phosphate  (cytosol)
   Genes: coaBC [WP_036355308_1]